Organism: Halomonas alimentaria. Proteins placed by automatic annotation (unreviewed entries).

Sub-pathway: 7,8-dihydroneopterin triphosphate from GTP
Step 1 of 1: GTP cyclohydrolase I (EC 3.5.4.16). Genes: folE (GRB96_14290, A0A7X4W9M7)
  GTP + H2O = 7,8-dihydroneopterin 3'-triphosphate + formate + H(+) [RHEA:17473]

Pathway: 7,8-dihydroneopterin triphosphate biosynthesis (cofactor biosynthesis) in Halomonas alimentaria.
